TXK: predicted functional interactions
Reactome functional interaction network. Organism: Homo sapiens.

TXK has a predicted functional interaction (classifier score) with ERBB2 (0.91), ERBB4 (0.91), FLT4 (0.90), ITK (0.91), KIT (0.97), TEC (0.89).